Glycogen biosynthesis in Pararhodobacter aggregans

Class: Glycan biosynthesis. Proteins placed by automatic annotation (unreviewed entries).

Member: glucose-1-phosphate adenylyltransferase (EC 2.7.7.27). Genes: glgC (DDE23_04880, A0A2T7UUF5)
  alpha-D-glucose 1-phosphate + ATP + H(+) = ADP-alpha-D-glucose + diphosphate [RHEA:12120]
Member: starch synthase (EC 2.4.1.21). Genes: glgA (DDE23_04875, A0A2T7UUQ2)
  [(1->4)-alpha-D-glucosyl](n) + ADP-alpha-D-glucose = [(1->4)-alpha-D-glucosyl](n+1) + ADP + H(+) [RHEA:18189]
Other members. Genes: glgB (DDE23_04885, A0A2T7UUR2)
